Organism: Chenopodium quinoa
Source: MapMan bin assignment (MapMan store resource 546)

Component MPC1 (2):
aur62012771-ra, aur62021887-ra

Component MPC2 (1):
aur62021876-ra

MapMan bin: Solute transport > carrier-mediated transport > MPC pyruvate carrier complex
Identifier: 24.2.22
Parent bin: Solute transport > carrier-mediated transport
Child terms with annotated genes: Solute transport > carrier-mediated transport > MPC pyruvate carrier complex > component MPC1 (2); Solute transport > carrier-mediated transport > MPC pyruvate carrier complex > component MPC2 (1)
